Chromatin organisation > nucleosome remodeling > other chromatin remodeling activities > SMARCAL1-like group > chromatin remodeling factor (SMARCAL1)
Cucumis sativus, MapMan bin assignment (MapMan store resource 536)

Identifier: 12.4.8.4.1
Parent bin: Chromatin organisation > nucleosome remodeling > other chromatin remodeling activities > SMARCAL1-like group

Genes assigned to this bin (2):
- csav3_1g002690
- csav3_3g015550
